Organism: Sulfitobacter noctilucicola. Proteins placed by automatic annotation (unreviewed entries).

Member: lipid IVA 3-deoxy-D-manno-octulosonic acid transferase (EC 2.4.99.12). Genes: GGR93_001966 (A0A7W6M821), GGR93_000121 (A0A7W6Q460)
  lipid IVA (E. coli) + CMP-3-deoxy-beta-D-manno-octulosonate = alpha-Kdo-(2->6)-lipid IVA (E. coli) + CMP + H(+) [RHEA:28066]

Pathway: LPS core biosynthesis (bacterial outer membrane biogenesis) in Sulfitobacter noctilucicola.
